Glyoxylate and dicarboxylate metabolism - Bifidobacterium bifidum S17
KEGG pathway bbi00630
Organism: Bifidobacterium bifidum S17 (Prokaryotes > Bacteria > Actinomycetota > Bifidobacterium)
The steps and any description are KEGG's general ones. This genome's genes are matched to them by orthology.
Class: Metabolism > Carbohydrate metabolism

Reactions:
* Propanoyl-CoA => (S)-Methylmalonyl-CoA. ATP + Propanoyl-CoA + HCO3- <=> ADP + Orthophosphate + (S)-Methylmalonyl-CoA (R01859, EC 6.4.1.3). Catalysed by acetyl-CoA/propionyl-CoA/long-chain acyl-CoA carboxylase, biotin carboxylase, biotin carboxyl carrier protein: accC (BBIF_1581).
* 2-Phosphoglycolate => Glycolate. 2-Phosphoglycolate + H2O <=> Glycolate + Orthophosphate (R01334, EC 3.1.3.18). Catalysed by phosphoglycolate phosphatase: gph (BBIF_0929).
* Glycine => Ammonia. Glycine + Tetrahydrofolate + NAD+ <=> 5,10-Methylenetetrahydrofolate + Ammonia + CO2 + NADH + H+ (R01221, EC 1.4.1.27). Catalysed by dihydrolipoyl dehydrogenase: pdhD (BBIF_0721); glycine cleavage system H protein: gcvH (BBIF_0420).
* Acetyl-CoA + Oxaloacetate <=> Citrate. Citrate + CoA <=> Acetyl-CoA + H2O + Oxaloacetate (R00351, EC 2.3.3.1). Catalysed by citrate synthase: gltA (BBIF_1333).
* Citrate <=> cis-Aconitate. Citrate <=> cis-Aconitate + H2O (R01325, EC 4.2.1.3). Catalysed by aconitate hydratase: acn (BBIF_0644).
* cis-Aconitate <=> Isocitrate. Isocitrate <=> cis-Aconitate + H2O (R01900, EC 4.2.1.3). Catalysed by aconitate hydratase: acn.
* L-Glutamate => L-Glutamine. ATP + L-Glutamate + Ammonia <=> ADP + Orthophosphate + L-Glutamine (R00253, EC 6.3.1.2). Catalysed by glutamine synthetase: glnA1 (BBIF_0556), glnA (BBIF_0719).
* D-Glycerate => 2-Phospho-D-glycerate. D-Glycerate + ATP <=> 2-Phospho-D-glycerate + ADP (R08572, EC 2.7.1.165). Catalysed by glycerate 2-kinase: glxK (BBIF_1326).
* Ethylene glycol <=> Glycolaldehyde. Ethylene glycol + NAD+ <=> Glycolaldehyde + NADH + H+ (R01781, EC 1.1.1.77). Catalysed by lactaldehyde reductase: fucO (BBIF_1397).
